# Lophiotrema nucula CBS 627.86 v1.0 (Lopnu1)

Carbohydrate-active enzymes of this genome, by CAZy family (JGI protein ids).
Taxonomy ID: 690887
Lineage: cellular organisms; Eukaryota; Opisthokonta; Fungi; Dikarya; Ascomycota; saccharomyceta; Pezizomycotina; leotiomyceta; dothideomyceta; Dothideomycetes; Pleosporomycetidae; Pleosporales; Lophiotremataceae; Lophiotrema
PMID: 32206138
Glycoside Hydrolases (GH) in 350 proteins; GlycosylTransferases (GT) in 107 proteins; Polysaccharide Lyases (PL) in 16 proteins; Carbohydrate Esterases (CE) in 51 proteins; Auxiliary Activitys (AA) in 149 proteins; Carbohydrate-Binding Modules (CBM) in 69 proteins

GH1
  505908
  595547
  655434
  168288
GH2
  617298
  571764
  609286
  490529
  609944
  562101
  486179
  342909
  524441
GH3
  494425
  614052
  584279
  577014
  611140
  683588
  509108
  481502
  645989
  572803
  554824
  537579
  488842
  628810
  573951
  605084
  193491
GH5
  498420
  462733
  612271
  652786
  550342
  572332
  614903
  43441
  598730
  609386
  594212
  482443
  554947
  600476
  596232
  597855
  650267
  623532
  492382
  532560
  29556
  646276
  676388
  509217
GH6
  493691
  640719
GH7
  613548
  615522
  640800
  571717
  497880
  602266
GH10
  654540
  494693
  284940
GH10+CBM1
  159409
GH11
  508678
  509671
  374550
  483683
  485666
GH12
  486048
GH13
  581737
  649189
  609655
  486638
  610318
  540694
  320177
  630445
GH13+CBM20
  505143
GH13+GH133
  652228
GH13+GT5
  595925
GH15
  640773
  599767
GH15+CBM20
  654607
  571407
GH16
  610560
  565353
  501998
  490330
  678993
  501203
  614184
  617673
  604214
  600634
  491129
  595168
  597028
  489394
  183817
  648144
  498265
  609134
  646520
  455097
  606260
GH17
  609299
  632883
  643024
  626983
  500081
  595022
  569401
  477416
GH18
  495248
  606080
  484229
  488098
  642728
  511020
  644698
  509188
  483386
  507775
  644699
GH20
  546452
  591124
  592781
  561586
GH24
  634052
GH25
  536454
GH27
  316597
  490661
  608508
GH27+CBM13
  491399
GH27+CBMnc
  567177
GH28
  499895
  535517
  670872
  661006
  642332
  579877
  500183
  614146
  554858
  493899
  610983
  613100
  548920
  598497
  500410
  656728
GH29
  582697
  499556
GH30
  490543
  616953
  484828
  527328
GH31
  596965
  630096
  42827
  629838
  498601
  408224
  593287
  150231
  570299
  640451
  688668
  493783
  113596
GH32
  646429
  482538
  649936
GH33
  649580
GH35
  501202
  506421
  509654
  280684
GH36
  572135
  615919
GH37
  487024
  642269
  617084
GH38
  328873
GH43
  668928
  573537
  507611
  624023
  587510
  610516
  575062
  499635
GH43+CBM35
  623976
  649355
  158513
GH43+CBM91
  571778
  589961
GH43+CBMnc
  573663
GH45
  491217
  618003
  168093
GH45+CBM1+CBM1+CBM1
  609202
GH47
  500053
  598849
  511340
  485383
  568033
  578649
  535549
  592010
  524664
  522122
  509663
  308497
GH51
  648073
  616308
  555734
GH53
  576675
GH54+CBM42
  374610
GH55
  616630
  566766
  610769
GH62
  638489
GH63
  483863
  616165
  489513
GH64
  647635
GH65+CBMnc
  172264
GH67
  217461
GH71
  609270
  565044
  570139
  671606
GH71+CBM24+CBM24
  39069
GH72
  295102
  535998
  285990
  618887
  690433
  507834
  470474
  331136
  540307
GH72+CBM43
  534744
  554549
  665011
  640046
  334536
GH75
  561994
GH76
  561184
  490727
  491607
  457081
  682176
  644655
  557376
  603194
  544204
GH78
  601786
  600012
  596450
  505482
  560075
GH79
  586381
  639596
  596962
  204758
  651226
GH81
  504098
  623901
GH85
  568909
GH88
  649021
  544158
GH89
  496257
GH92
  395686
  518299
  495938
  654639
  645173
  604995
GH93
  490065
  500239
  500338
GH94
  489671
GH95
  656585
GH105
  481992
  509308
  595049
GH114
  503113
  93740
  537082
  481484
GH114+CBM1
  629950
GH115
  482868
  650597
GH125
  74801
  484028
  646314
  642097
GH127
  617774
GH128
  587531
  79301
  259795
  642234
  467511
  516052
GH131
  575305
GH132
  481660
GH135
  502854
  93551
  653287
  505099
  503387
GH142
  577796
GH146
  613425
GH152
  610087
GH154
  219336
  157389
GH162
  499222
GHnc
  488645
  649918
  496181
  269680
  150975
  650909
  542992
  597766
  636539
  544388
  596246
  486584
  598765
  60980
  589451
  586872
  536321
GHnc+CBM50
  648259
GT1
  575796
  645476
  621746
  609200
  478865
  570526
  489576
  651378
  647777
  106662
GT2
  344888
  496827
  505866
  502003
  504470
  651429
  390284
  637202
  502034
  581843
  693535
  508286
  617043
  599150
GT3
  499955
GT4
  485670
  563617
  494367
  600247
  570707
GT8
  591126
  546665
  639282
  338394
  500793
  558783
  467501
  575847
  494369
GT15
  507324
  650404
  481400
  640946
GT20
  160109
  335931
  493578
GT21
  559062
GT22
  489522
  575526
  611099
  654342
GT24
  646545
GT31
  564673
GT32
  592922
  495471
  576109
GT33
  493448
GT34
  615344
  585681
  589401
  488565
GT35
  482681
GT39
  367802
  501662
GT41
  651478
GT48
  562746
GT50
  584460
GT57
  648845
  604790
GT58
  484194
GT59
  489248
GT62
  609560
  570859
  681556
GT66
  502855
GT69
  590255
  547052
  611024
GT76
  645406
GT90
  495045
  625460
  489489
  694595
GTnc
  623053
  649418
  645414
  687040
  672175
  508597
  683139
  495107
  490087
  492188
  645684
  305886
  500350
  639647
  639269
  501651
  500992
  600910
  576288
  518902
  582756
  650812
  486075
PL1
  562100
  614795
  640673
  560233
PL3
  484744
  612236
  495387
PL4
  604062
  505082
  489876
  656094
PL7
  634979
  602900
PL9
  617107
PL26
  309826
PL42
  560957
CE1
  272063
  527034
  654785
  377583
  498200
  490258
  643012
  577963
CE3
  594713
  407630
CE4
  506325
  453570
  648136
  603566
CE5
  598721
  650240
  303972
  474001
  614224
  621365
CE8
  693925
  547721
  606153
  562124
CE8+CE8+CE8+CE8
  594842
CE9
  492207
  494958
CE12
  647474
  507821
  640078
  614559
CE15
  509116
  494289
  614176
CE16
  648327
  646816
  615724
  612201
CEnc
  644976
  31988
  533563
  577971
  607992
  98410
  687823
  497426
AA1
  481802
  631997
  338160
  577258
  650735
  610656
  599629
  501493
  679807
  485292
  482182
  485522
  641827
  264645
  500451
  491581
  615120
AA2
  613697
  499328
  581645
  639057
  505987
  677969
  577082
  570825
AA3
  646317
  303957
  673975
  653146
  500113
  505895
  579518
  482346
  371312
  485855
  600544
  638361
  596181
  671990
  622875
  605582
  610142
  505249
  627478
  652971
  616757
  611363
  625432
  566856
  613879
  606750
  641595
  601971
  501686
  507216
  510871
  661095
  508185
  499169
  486735
  595833
  568981
  547912
AA4
  561193
  593578
  496857
  623490
AA5
  584443
AA6
  384267
AA7
  595167
  610934
  655729
  644569
AA8
  604070
  498852
  472929
  552957
  458923
AA8+AA12
  643841
  653095
AA8+AA3
  482222
  578099
AA9
  593002
  689461
  644874
  575740
  482960
  399116
  650645
  509255
  614117
  615428
  653420
  626267
  564552
  213231
  499714
  627473
  550756
  602594
  586848
  647852
  663576
  479615
  610788
  607097
  500997
  630396
  669446
  312660
  644313
  224154
  679998
  598796
  659243
  552410
  640017
  509276
  549102
  185627
  528784
  595867
  554151
  596423
  661309
AA9+CBM1
  496910
  136865
AA11
  502348
  495998
  491055
  641816
  641524
AA12
  485444
  485032
AA13+CBM20
  556846
AA14
  486657
AA16
  106420
  616565
  450181
AAnc
  675802
  640644
  642933
CBM1
  645262
  29873
CBM1+GH45
  655259
CBM1+GH5
  613296
CBM18
  644385
  470833
CBM18+CBM18+AA1
  43291
CBM18+CBM18+CBM18
  48310
  598424
  140338
CBM18+CBM18+CBM18+AA5
  502907
CBM18+CBM18+CBM18+CBM18+CBM18
  599264
CBM18+CBM18+GH18
  566106
CBM18+CE4+CBM18+CBM18
  266726
  492124
CBM18+GH16
  500234
CBM21
  307069
CBM32+CBM32+AA5
  588070
CBM35+GH26
  509049
CBM43
  694158
CBM48
  650463
CBM48+GH13
  568628
CBM50
  408008
  598402
  578849
  602092
CBM50+CBM18+GH18
  455304
CBM50+CBM50
  676594
  556005
  641641
CBM50+CBM50+CBM18+GH18
  605472
  642744
CBM52
  637622
CBM63
  646989
CBM87+CE18
  93757
  607586
  500153
CBMnc
  493619
  28684
  206081